# gene22114-v1.0-hybrid targets

Organism: Fragaria vesca
Source: PlantRegMap
Method: promoter motif matches that lie in conserved elements or pass the FunTFBS conservation filter

Targets with a functional binding site (FunTFBS) (15):
gene00623-v1.0-hybrid, gene24549-v1.0-hybrid, gene07558-v1.0-hybrid, gene09312-v1.0-hybrid, gene21430-v1.0-hybrid, gene17709-v1.0-hybrid, gene18127-v1.0-hybrid, gene17662-v1.0-hybrid, gene00184-v1.0-hybrid, gene23868-v1.0-hybrid, gene18107-v1.0-hybrid, gene11331-v1.0-hybrid, gene16347-v1.0-hybrid, gene01855-v1.0-hybrid, gene25063-v1.0-hybrid

Targets with a motif in a conserved element (184):
gene00261-v1.0-hybrid, gene00480-v1.0-hybrid, gene00812-v1.0-hybrid, gene01328-v1.0-hybrid, gene01393-v1.0-hybrid, gene02265-v1.0-hybrid, gene02340-v1.0-hybrid, gene02394-v1.0-hybrid, gene02598-v1.0-hybrid, gene03003-v1.0-hybrid, gene03083-v1.0-hybrid, gene04306-v1.0-hybrid, gene04870-v1.0-hybrid, gene05089-v1.0-hybrid, gene05334-v1.0-hybrid, gene05352-v1.0-hybrid, gene05353-v1.0-hybrid, gene05470-v1.0-hybrid, gene05584-v1.0-hybrid, gene05781-v1.0-hybrid, gene05834-v1.0-hybrid, gene05835-v1.0-hybrid, gene06164-v1.0-hybrid, gene06288-v1.0-hybrid, gene06334-v1.0-hybrid,
gene06384-v1.0-hybrid, gene06626-v1.0-hybrid, gene06719-v1.0-hybrid, gene06749-v1.0-hybrid, gene07034-v1.0-hybrid, gene07058-v1.0-hybrid, gene07076-v1.0-hybrid, gene07394-v1.0-hybrid, gene07799-v1.0-hybrid, gene07898-v1.0-hybrid, gene07922-v1.0-hybrid, gene08362-v1.0-hybrid, gene08363-v1.0-hybrid, gene08682-v1.0-hybrid, gene09085-v1.0-hybrid, gene09397-v1.0-hybrid, gene09542-v1.0-hybrid, gene09559-v1.0-hybrid, gene09560-v1.0-hybrid, gene09726-v1.0-hybrid, gene10017-v1.0-hybrid, gene10080-v1.0-hybrid, gene10269-v1.0-hybrid, gene10273-v1.0-hybrid, gene10363-v1.0-hybrid,
gene10373-v1.0-hybrid, gene10630-v1.0-hybrid, gene10687-v1.0-hybrid, gene10771-v1.0-hybrid, gene11092-v1.0-hybrid, gene11093-v1.0-hybrid, gene11133-v1.0-hybrid, gene11313-v1.0-hybrid, gene11326-v1.0-hybrid, gene11354-v1.0-hybrid, gene11625-v1.0-hybrid, gene12195-v1.0-hybrid, gene12528-v1.0-hybrid, gene12529-v1.0-hybrid, gene12685-v1.0-hybrid, gene12708-v1.0-hybrid, gene12735-v1.0-hybrid, gene12769-v1.0-hybrid, gene13174-v1.0-hybrid, gene13254-v1.0-hybrid, gene13299-v1.0-hybrid, gene13394-v1.0-hybrid, gene13517-v1.0-hybrid, gene13545-v1.0-hybrid, gene13657-v1.0-hybrid,
gene13658-v1.0-hybrid, gene13953-v1.0-hybrid, gene14536-v1.0-hybrid, gene14663-v1.0-hybrid, gene14696-v1.0-hybrid, gene15019-v1.0-hybrid, gene15077-v1.0-hybrid, gene15169-v1.0-hybrid, gene15220-v1.0-hybrid, gene15419-v1.0-hybrid, gene15420-v1.0-hybrid, gene16000-v1.0-hybrid, gene16092-v1.0-hybrid, gene16161-v1.0-hybrid, gene16208-v1.0-hybrid, gene16209-v1.0-hybrid, gene16244-v1.0-hybrid, gene16259-v1.0-hybrid, gene16676-v1.0-hybrid, gene16767-v1.0-hybrid, gene16771-v1.0-hybrid, gene16919-v1.0-hybrid, gene17109-v1.0-hybrid, gene17111-v1.0-hybrid, gene17124-v1.0-hybrid,
gene17360-v1.0-hybrid, gene17879-v1.0-hybrid, gene18103-v1.0-hybrid, gene18214-v1.0-hybrid, gene18326-v1.0-hybrid, gene18359-v1.0-hybrid, gene18726-v1.0-hybrid, gene18752-v1.0-hybrid, gene18784-v1.0-hybrid, gene18979-v1.0-hybrid, gene19158-v1.0-hybrid, gene19297-v1.0-hybrid, gene19354-v1.0-hybrid, gene19887-v1.0-hybrid, gene19893-v1.0-hybrid, gene20036-v1.0-hybrid, gene20534-v1.0-hybrid, gene20925-v1.0-hybrid, gene20926-v1.0-hybrid, gene21078-v1.0-hybrid, gene21247-v1.0-hybrid, gene21284-v1.0-hybrid, gene21285-v1.0-hybrid, gene21570-v1.0-hybrid, gene21840-v1.0-hybrid,
gene22091-v1.0-hybrid, gene22132-v1.0-hybrid, gene22214-v1.0-hybrid, gene22410-v1.0-hybrid, gene22520-v1.0-hybrid, gene22521-v1.0-hybrid, gene22621-v1.0-hybrid, gene23400-v1.0-hybrid, gene23955-v1.0-hybrid, gene23993-v1.0-hybrid, gene24160-v1.0-hybrid, gene25040-v1.0-hybrid, gene25305-v1.0-hybrid, gene25544-v1.0-hybrid, gene25656-v1.0-hybrid, gene25691-v1.0-hybrid, gene25692-v1.0-hybrid, gene25920-v1.0-hybrid, gene26100-v1.0-hybrid, gene26136-v1.0-hybrid, gene26647-v1.0-hybrid, gene26686-v1.0-hybrid, gene26830-v1.0-hybrid, gene26879-v1.0-hybrid, gene26891-v1.0-hybrid,
gene26935-v1.0-hybrid, gene27183-v1.0-hybrid, gene27269-v1.0-hybrid, gene27315-v1.0-hybrid, gene27464-v1.0-hybrid, gene27561-v1.0-hybrid, gene27582-v1.0-hybrid, gene27851-v1.0-hybrid, gene27879-v1.0-hybrid, gene28552-v1.0-hybrid, gene28656-v1.0-hybrid, gene28675-v1.0-hybrid, gene28742-v1.0-hybrid, gene29135-v1.0-hybrid, gene29262-v1.0-hybrid, gene29292-v1.0-hybrid, gene29293-v1.0-hybrid, gene29383-v1.0-hybrid, gene30211-v1.0-hybrid, gene30331-v1.0-hybrid, gene30382-v1.0-hybrid, gene30489-v1.0-hybrid, gene30585-v1.0-hybrid, gene30619-v1.0-hybrid, gene30681-v1.0-hybrid,
gene30689-v1.0-hybrid, gene30893-v1.0-hybrid, gene30945-v1.0-hybrid, gene31191-v1.0-hybrid, gene32081-v1.0-hybrid, gene32263-v1.0-hybrid, gene32434-v1.0-hybrid, gene32527-v1.0-hybrid, gene33835-v1.0-hybrid
